Disassembly of the destruction complex and recruitment of AXIN to the membrane

Organism: Rattus norvegicus
Source: Reactome R-RNO-4641262; GO: canonical Wnt signaling pathway (GO:0060070)

Inferred computationally, by protein orthology, from the curated human pathway; names of forms and residue numbers follow that pathway's proteins.

Parent pathway: TCF dependent signaling in response to WNT

References, PMID: 16341017, 11336703, 14731402, 15459103, 22363759, 10421629, 10581160, 18234723, 14551908, 17318175, 19619488, 19759537, 17569865, 10647780, 15084453

Steps, following the curated links (steps without a link are placed after those that make their inputs):

(1) Beta-catenin is released from the destruction complex
CTNNB1:AXIN:GSK3:CK1alpha:ub-APC:PP2A:AMER1 complex → K63polyUb-APC + Csnk1a1 + PP2A + AMER1 + GSK3B:AXIN1 + CTNNB1
Location: cytosol
Activated by: WNT:FZD:p10S/T-LRP5/6:DVL:AXIN:GSK3B [plasma membrane]
Where:
  CTNNB1:AXIN:GSK3:CK1alpha:ub-APC:PP2A:AMER1 complex = complex of AXIN:GSK3:CK1alpha:ub-APC:PP2A:AMER1 complex, CTNNB1
  AXIN:GSK3:CK1alpha:ub-APC:PP2A:AMER1 complex = complex of AXIN1, K63polyUb-APC, Csnk1a1, PP2A, AMER1, Gsk3b
  K63polyUb-APC: with ubiquitinylated lysine
  PP2A = complex of PP2A-subunit A, PP2A regulatory subunit B56, PP2A-catalytic subunit C
  PP2A-subunit A = any of Ppp2r1a, Ppp2r1b
  PP2A regulatory subunit B56 = any of Ppp2r5a, Ppp2r5b, PPP2R5D, PPP2R5C homologue D4A1A5, PPP2R5E
  PP2A-catalytic subunit C = any of PPP2CA, PPP2CB
  GSK3B:AXIN1 = complex of AXIN1, Gsk3b
  WNT:FZD:p10S/T-LRP5/6:DVL:AXIN:GSK3B = complex of canonical WNTs, canonical FZD receptors, GSK3B:AXIN1, p10S/T-LRP5/6, pp-DVL
  canonical WNTs = any of N4GlycoAsn-PalmS WNT1, N4GlycoAsn-PalmS WNT8A, N4GlycoAsn-PalmS WNT8B
  N4GlycoAsn-PalmS WNT1: with N4-glycosyl-L-asparagine, O-palmitoleyl-L-serine at 224
  N4GlycoAsn-PalmS WNT8A: with N4-glycosyl-L-asparagine, O-palmitoleyl-L-serine at 186
  N4GlycoAsn-PalmS WNT8B: with N4-glycosyl-L-asparagine, O-palmitoleyl-L-serine at 186
  canonical FZD receptors = any of FZD1, FZD2
  p10S/T-LRP5/6 = any of p-5S,5T-LRP5 homologue A0A8I6G721, phospho-Lrp6 {O-phospho-L-serine at 1490, O-phospho-L-threonine at 1479, O-phospho-L-threonine at 1493, 3 x O-phospho-L-threonine, 4 x O-phospho-L-serine}
  p-5S,5T-LRP5 homologue A0A8I6G721: with 5 x O-phospho-L-serine, 5 x O-phospho-L-threonine
  pp-DVL = any of phospho-Dvl1 {2 x phosphorylated residue}, phospho-Dvl2, phospho-Dvl3
  phospho-Dvl2: with 2 x phosphorylated residue
  phospho-Dvl3: with 2 x phosphorylated residue
References, PMID: 17529994, 19107203, 23256519, 10421629, 21183076, 17318175, 21252990, 21183070, 17569865, 18339531
Leads to: step 2
Leads on, in another pathway, to: Beta-catenin translocates to the nucleus (in TCF dependent signaling in response to WNT)

(2) DVL recruits GSK3beta:AXIN1 to the receptor complex
WNT:FZD:LRP5/6:DVL [plasma membrane] + GSK3B:AXIN1 [cytosol] → WNT:FZD:LRP5/6:DVL:AXIN:GSK3B [plasma membrane]
Where:
  WNT:FZD:LRP5/6:DVL = complex of WNT:FZD:LRP5/6, pp-DVL
  WNT:FZD:LRP5/6 = complex of LRP5/6, canonical WNTs, canonical FZD receptors
  LRP5/6 = any of LRP6, A0A8I6G721
  WNT:FZD:LRP5/6:DVL:AXIN:GSK3B = complex of WNT:FZD:LRP5/6:DVL, GSK3B:AXIN1
References, PMID: 11336703, 17529994, 18077588, 17569865
Leads to: step 3

(3) Phosphorylation of LRP5/6 cytoplasmic domain by membrane-associated GSK3beta
5 ATP [cytosol] + WNT:FZD:LRP5/6:DVL:AXIN:GSK3B [plasma membrane] → WNT:FZD:p5S/T-LRP5/6:DVL:AXIN:GSK3B [plasma membrane] + 5 ADP [cytosol]
Catalyst: WNT:FZD:LRP5/6:DVL:AXIN:GSK3B [plasma membrane], protein serine/threonine kinase activity (active unit: Gsk3b) (EC 2.7.11.-)
Where:
  WNT:FZD:p5S/T-LRP5/6:DVL:AXIN:GSK3B = complex of canonical WNTs, canonical FZD receptors, p5S/T-LRP5/6, GSK3B:AXIN1, pp-DVL
  p5S/T-LRP5/6 = any of p-3S,2T-LRP5 homologue A0A8I6G721, phospho-Lrp6 {O-phospho-L-serine at 1490, 2 x O-phospho-L-serine, 2 x O-phospho-L-threonine}
  p-3S,2T-LRP5 homologue A0A8I6G721: with 3 x O-phospho-L-serine, 2 x O-phospho-L-threonine
References, PMID: 14731402, 16341017, 18362152, 15084453

(4) WNT3A stimulates the caveolin-dependent internalization of FZD5:p-LRP6
WNT3A:FZD5:p-LRP6:GSK3B:AXIN:CAV1 [plasma membrane] → WNT3A:FZD5:p-LRP6:GSK3B:AXIN:CAV1 [early endosome membrane]
Where:
  WNT3A:FZD5:p-LRP6:GSK3B:AXIN:CAV1 = complex of CAV1, phospho-Lrp6 {O-phospho-L-serine at 1490, O-phospho-L-threonine at 1479, O-phospho-L-threonine at 1493, 3 x O-phospho-L-threonine, 4 x O-phospho-L-serine}, GSK3B:AXIN1, FZD5, Ghost homologue of N4GlycoAsn-PalmS WNT3A
References, PMID: 16890161, 18606139

(5) FRAT proteins bind GSK3beta
FRAT1,2 + Gsk3b → FRAT1,2:GSK3beta
Location: cytosol
Where:
  FRAT1,2 = any of FRAT2, FRAT1
  FRAT1,2:GSK3beta = complex of FRAT1,2, Gsk3b
References, PMID: 12554650, 10428961, 15073180, 10481074, 11738041, 19802005, 10684251, 11861647, 15681612, 23074275, 9635432, 9034327, 11707456, 16082208

Members (29): A0A8I6G721, Amer1, Apc, Axin1, Cav1, Csnk1a1, Ctnnb1, D4A1A5, Dvl1, Dvl2, Dvl3, Frat1, Frat2, Fzd1, Fzd2, Fzd5, Gsk3b, Lrp6, Ppp2ca, Ppp2cb, Ppp2r1a, Ppp2r1b, Ppp2r5a, Ppp2r5b, Ppp2r5d, Ppp2r5e, Wnt1, Wnt8a, Wnt8b